C4 acid pathway in Hibiscus syriacus

Class: Photosynthesis. Proteins placed by automatic annotation (unreviewed entries).

Member: glycine transaminase (EC 2.6.1.4); alanine--glyoxylate transaminase (EC 2.6.1.44). Genes: F3Y22_tig00110429pilonHSYRG01499 (A0A6A3AMY0), F3Y22_tig00013808pilonHSYRG00028 (A0A6A3C0Y1)
  glycine + 2-oxoglutarate = glyoxylate + L-glutamate [RHEA:14089]
  glyoxylate + L-alanine = glycine + pyruvate [RHEA:24248]
Member: alanine--glyoxylate transaminase (EC 2.6.1.44); glycine transaminase (EC 2.6.1.4). Genes: F3Y22_tig00110764pilonHSYRG00008 (A0A6A2ZS62), F3Y22_tig00003041pilonHSYRG01116 (A0A6A3CNY1)
  glyoxylate + L-alanine = glycine + pyruvate [RHEA:24248]
  glycine + 2-oxoglutarate = glyoxylate + L-glutamate [RHEA:14089]
Other members. Genes: F3Y22_tig00116962pilonHSYRG00701 (A0A6A2XMH5), F3Y22_tig00111398pilonHSYRG00482 (A0A6A2XSZ5), F3Y22_tig00110763pilonHSYRG00025 (A0A6A2ZSK7), F3Y22_tig00110556pilonHSYRG00655 (A0A6A3A9X8), F3Y22_tig00110365pilonHSYRG00135 (A0A6A3AY45), F3Y22_tig00110114pilonHSYRG00306 (A0A6A3BHL5), F3Y22_tig00013285pilonHSYRG00025 (A0A6A3C3K2)
